One carbon pool by folate - Corynebacterium freiburgense
KEGG pathway cfg00670
Organism: Corynebacterium freiburgense (Prokaryotes > Bacteria > Actinomycetota > Corynebacterium)
Derived from the reference map by orthology, which does not show that the pathway is active here.
Class: Metabolism > Metabolism of cofactors and vitamins

C1-unit interconversion, prokaryotes (module M00140, partly present):
Step 1: Tetrahydrofolate <=> 5,10-Methylenetetrahydrofolate. 5,10-Methylenetetrahydrofolate + Glycine + H2O <=> Tetrahydrofolate + L-Serine (R00945, EC 2.1.2.1). Catalysed by glycine hydroxymethyltransferase: glyA1 (CFREI_04480).
Step 2: 5,10-Methylenetetrahydrofolate <=> 5,10-Methenyltetrahydrofolate. 5,10-Methylenetetrahydrofolate + NADP+ <=> 5,10-Methenyltetrahydrofolate + NADPH (R01220, EC 1.5.1.5). Catalysed by methylenetetrahydrofolate dehydrogenase (NADP+) / methenyltetrahydrofolate cyclohydrolase: folD (CFREI_02425).
Step 3: 5,10-Methenyltetrahydrofolate <=> 10-Formyltetrahydrofolate. 5,10-Methenyltetrahydrofolate + H2O <=> 10-Formyltetrahydrofolate + H+ (R01655, EC 3.5.4.9). Catalysed by methylenetetrahydrofolate dehydrogenase (NADP+) / methenyltetrahydrofolate cyclohydrolase: folD.
Step 4: 10-Formyltetrahydrofolate <=> Tetrahydrofolate. Reaction R00943. No gene is listed for this step.

Methionine degradation (module M00035, partly present):
Step 1: L-Methionine => S-Adenosyl-L-methionine. Orthophosphate + Diphosphate + S-Adenosyl-L-methionine <=> ATP + L-Methionine + H2O (R00177, EC 2.5.1.6). Catalysed by S-adenosylmethionine synthetase: metK (CFREI_07450).
Step 2: S-Adenosyl-L-methionine => S-Adenosyl-L-homocysteine. Reaction R04858. No gene is listed for this step.
Step 3: S-Adenosyl-L-homocysteine => L-Homocysteine. S-Adenosyl-L-homocysteine + H2O <=> Adenosine + L-Homocysteine (R00192, EC 3.13.2.1). Catalysed by adenosylhomocysteinase: ahcY (CFREI_03040).
Step 4: L-Serine + L-Homocysteine => L-Cystathionine. Reaction R01290. No gene is listed for this step.

Further reactions:
  5-Methyltetrahydrofolate <=> Tetrahydrofolate. 5-Methyltetrahydrofolate + L-Homocysteine <=> Tetrahydrofolate + L-Methionine (R00946, EC 2.1.1.13). Catalysed by 5-methyltetrahydrofolate--homocysteine methyltransferase: metH (CFREI_06850).
  5,10-Methylenetetrahydrofolate <=> Dihydrofolate. dUMP + 5,10-Methylenetetrahydrofolate <=> Dihydrofolate + dTMP (R02101, EC 2.1.1.45). Catalysed by thymidylate synthase: thyA (CFREI_03735).
  Dihydrofolate <=> Tetrahydrofolate. Tetrahydrofolate + NAD+ <=> Dihydrofolate + NADH + H+ (R00936, EC 1.5.1.3). Catalysed by dihydrofolate reductase: folA (CFREI_03730).
  Dihydrofolate <=> Tetrahydrofolate. Tetrahydrofolate + NADP+ <=> Dihydrofolate + NADPH + H+ (R00939, EC 1.5.1.3). Catalysed by dihydrofolate reductase: folA.
  5,10-Methylenetetrahydrofolate <=> Tetrahydrofolate. 5,10-Methylenetetrahydrofolate + dUMP + NADPH + H+ <=> Tetrahydrofolate + dTMP + NADP+ (R06613, EC 2.1.1.148). Catalysed by thymidylate synthase (FAD): thyX (CFREI_08245).
  5,10-Methylenetetrahydrofolate => 5-Methyltetrahydrofolate. 5-Methyltetrahydrofolate + NAD+ <=> 5,10-Methylenetetrahydrofolate + NADH + H+ (R07168, EC 1.5.1.54). Catalysed by methylenetetrahydrofolate reductase (NADH): metF (CFREI_09460).
  Folinic acid => 5,10-Methenyltetrahydrofolate. ATP + Folinic acid + H+ <=> ADP + Orthophosphate + 5,10-Methenyltetrahydrofolate (R02301, EC 6.3.3.2). Catalysed by 5-formyltetrahydrofolate cyclo-ligase: CFREI_03960.
  5,10-Methenyltetrahydrofolate => Tetrahydrofolate. 5'-Phosphoribosylglycinamide + 5,10-Methenyltetrahydrofolate + H2O <=> 5'-Phosphoribosyl-N-formylglycinamide + Tetrahydrofolate (R04326, EC 2.1.2.2). Catalysed by phosphoribosylglycinamide formyltransferase 1: purN (CFREI_03845).
  10-Formyltetrahydrofolate => Tetrahydrofolate. 10-Formyltetrahydrofolate + H2O <=> Formate + Tetrahydrofolate (R00944, EC 3.5.1.10). Catalysed by formyltetrahydrofolate deformylase: purU (CFREI_01070).
  10-Formyltetrahydrofolate <=> Tetrahydrofolate. 10-Formyltetrahydrofolate + 5'-Phosphoribosylglycinamide <=> Tetrahydrofolate + 5'-Phosphoribosyl-N-formylglycinamide (R04325, EC 2.1.2.2). Catalysed by phosphoribosylglycinamide formyltransferase 1: purN.
  10-Formyltetrahydrofolate <=> Tetrahydrofolate. 10-Formyltetrahydrofolate + 1-(5'-Phosphoribosyl)-5-amino-4-imidazolecarboxamide <=> Tetrahydrofolate + 1-(5'-Phosphoribosyl)-5-formamido-4-imidazolecarboxamide (R04560, EC 2.1.2.3). Catalysed by phosphoribosylaminoimidazolecarboxamide formyltransferase / IMP cyclohydrolase: purH (CFREI_03850).
  Folate => Tetrahydrofolate. Tetrahydrofolate + 2 NAD+ <=> Folate + 2 NADH + 2 H+ (R00937, EC 1.5.1.3). Catalysed by dihydrofolate reductase: folA.
  Folate => Tetrahydrofolate. Tetrahydrofolate + 2 NADP+ <=> Folate + 2 NADPH + 2 H+ (R00940, EC 1.5.1.3). Catalysed by dihydrofolate reductase: folA.
  Folate <=> Dihydrofolate. Dihydrofolate + NAD+ <=> Folate + NADH + H+ (R02235, EC 1.5.1.3). Catalysed by dihydrofolate reductase: folA.
  Folate <=> Dihydrofolate. Dihydrofolate + NADP+ <=> Folate + NADPH + H+ (R02236, EC 1.5.1.3). Catalysed by dihydrofolate reductase: folA.

Other genes on the map:
  lpd (CFREI_01015): Dihydrolipoyl dehydrogenase [K00382; EC 1.8.1.4]

Modules complete in this genome:
  Tetrahydrofolate biosynthesis, GTP => THF (M00126)
